Gut microbiome atlas model msp_1488: Transport
Organism: unclassified Bacteroidales (metagenomic species pangenome msp_1488)
143 reactions.
The model file names no subsystems; reactions are grouped by the subsystem or pathway that their identifiers have in BiGG, VMH, KEGG or MetaCyc, so a group may be only a fragment of its pathway.

- 0.5 O2 [cytosol] + 4 H+ [cytosol] + 2 Cytochrome c2+ [cytosol] -> H2O [cytosol] + 2 Cytochrome c3+ [cytosol] + 2 H+ [extracellularC]. cytochrome-c oxidase (2 protons translocated) (EC 1.9.3.1), no gene assigned.
- Cl- [boundary] <-> Cl- [cytosol]. t_Cl, no gene assigned.
- Sulfate [boundary] <-> Sulfate [cytosol]. t_Sulfate, no gene assigned.
- Cu2+ [boundary] <-> Cu2+ [cytosol]. t_Cu2+, no gene assigned.
- Mg [boundary] <-> Mg [cytosol]. t_Mg, no gene assigned.
- Ca2+ [boundary] <-> Ca2+ [cytosol]. t_Ca2+, no gene assigned.
- NH3 [boundary] <-> NH3 [cytosol]. t_NH3, no gene assigned.
- H2O [boundary] <-> H2O [cytosol]. t_H2O, no gene assigned.
- Biomass [boundary] <-> Biomass [cytosol]. t_Biomass, no gene assigned.
- Butyrate [boundary] <-> Butyrate [cytosol]. t_Butyrate, no gene assigned.
- D-Lactate [boundary] <-> D-Lactate [cytosol]. t_D-Lactate, no gene assigned.
- Formate [boundary] <-> Formate [cytosol]. t_Formate, no gene assigned.
- H2 [boundary] <-> H2 [cytosol]. t_H2, no gene assigned.
- Nitrite [boundary] <-> Nitrite [cytosol]. t_Nitrite, no gene assigned.
- Phosphate [boundary] <-> Phosphate [cytosol]. t_Phosphate, no gene assigned.
- Propionate [boundary] <-> Propionate [cytosol]. t_Propionate, no gene assigned.
- O2 [boundary] <-> O2 [cytosol]. t_O2, no gene assigned.
- D-Glucose [boundary] <-> D-Glucose [cytosol]. t_D-Glucose, no gene assigned.
- CO2 [boundary] <-> CO2 [cytosol]. t_CO2, no gene assigned.
- Acetate [boundary] <-> Acetate [cytosol]. t_Acetate, no gene assigned.
- Succinate [boundary] <-> Succinate [cytosol]. t_Succinate, no gene assigned.
- H2S [boundary] <-> H2S [cytosol]. t_H2S, no gene assigned.
- Fe2+ [boundary] <-> Fe2+ [cytosol]. t_Fe2, no gene assigned.
- fe3 [boundary] <-> fe3 [cytosol]. t_fe3, no gene assigned.
- Acetaldehyde [boundary] <-> Acetaldehyde [cytosol]. t_Acetaldehyde, no gene assigned.
- Adenosine [boundary] <-> Adenosine [cytosol]. t_Adenosine, no gene assigned.
- AMP [boundary] <-> AMP [cytosol]. t_AMP, no gene assigned.
- Amylotriose [boundary] <-> Amylotriose [cytosol]. t_Amylotriose, no gene assigned.
- BIOT [boundary] <-> BIOT [cytosol]. t_BIOT, no gene assigned.
- Cytidine [boundary] <-> Cytidine [cytosol]. t_Cytidine, no gene assigned.
- Cytosine [boundary] <-> Cytosine [cytosol]. t_Cytosine, no gene assigned.
- D-Alanine [boundary] <-> D-Alanine [cytosol]. t_DAlanine, no gene assigned.
- Deoxyadenosine [boundary] <-> Deoxyadenosine [cytosol]. t_Deoxyadenosine, no gene assigned.
- Deoxycytidine [boundary] <-> Deoxycytidine [cytosol]. t_Deoxycytidine, no gene assigned.
- Deoxyguanosine [boundary] <-> Deoxyguanosine [cytosol]. t_Deoxyguanosine, no gene assigned.
- Deoxyinosine [boundary] <-> Deoxyinosine [cytosol]. t_Deoxyinosine, no gene assigned.
- Deoxyuridine [boundary] <-> Deoxyuridine [cytosol]. t_Deoxyuridine, no gene assigned.
- D-Ribose [boundary] <-> D-Ribose [cytosol]. t_DRibose, no gene assigned.
- Glycerol [boundary] <-> Glycerol [cytosol]. t_Glycerol, no gene assigned.
- GSH [boundary] <-> GSH [cytosol]. t_GSH, no gene assigned.
- Guanine [boundary] <-> Guanine [cytosol]. t_Guanine, no gene assigned.
- Heme [boundary] <-> Heme [cytosol]. t_Heme, no gene assigned.
- Homocysteine [boundary] <-> Homocysteine [cytosol]. t_Homocysteine, no gene assigned.
- HYXN [boundary] <-> HYXN [cytosol]. t_HYXN, no gene assigned.
- Inosine [boundary] <-> Inosine [cytosol]. t_Inosine, no gene assigned.
- LACT [boundary] <-> LACT [cytosol]. t_LACT, no gene assigned.
- L-Alanine [boundary] <-> L-Alanine [cytosol]. t_LAlanine, no gene assigned.
- L-Arginine [boundary] <-> L-Arginine [cytosol]. t_LArginine, no gene assigned.
- L-Asparagine [boundary] <-> L-Asparagine [cytosol]. t_LAsparagine, no gene assigned.
- L-Aspartate [boundary] <-> L-Aspartate [cytosol]. t_LAspartate, no gene assigned.
- L-Cysteine [boundary] <-> L-Cysteine [cytosol]. t_LCysteine, no gene assigned.
- L-Glutamate [boundary] <-> L-Glutamate [cytosol]. t_LGlutamate, no gene assigned.
- L-Glutamine [boundary] <-> L-Glutamine [cytosol]. t_LGlutamine, no gene assigned.
- L-Histidine [boundary] <-> L-Histidine [cytosol]. t_LHistidine, no gene assigned.
- L-Inositol [boundary] <-> L-Inositol [cytosol]. t_LInositol, no gene assigned.
- L-Isoleucine [boundary] <-> L-Isoleucine [cytosol]. t_LIsoleucine, no gene assigned.
- L-Leucine [boundary] <-> L-Leucine [cytosol]. t_LLeucine, no gene assigned.
- L-Lysine [boundary] <-> L-Lysine [cytosol]. t_LLysine, no gene assigned.
- L-Methionine [boundary] <-> L-Methionine [cytosol]. t_LMethionine, no gene assigned.
- L-Phenylalanine [boundary] <-> L-Phenylalanine [cytosol]. t_LPhenylalanine, no gene assigned.
- L-Threonine [boundary] <-> L-Threonine [cytosol]. t_LThreonine, no gene assigned.
- L-Tryptophan [boundary] <-> L-Tryptophan [cytosol]. t_LTryptophan, no gene assigned.
- L-Tyrosine [boundary] <-> L-Tyrosine [cytosol]. t_LTyrosine, no gene assigned.
- L-Valine [boundary] <-> L-Valine [cytosol]. t_LValine, no gene assigned.
- Maltose [boundary] <-> Maltose [cytosol]. t_Maltose, no gene assigned.
- Niacin [boundary] <-> Niacin [cytosol]. t_Niacin, no gene assigned.
- PPi [boundary] <-> PPi [cytosol]. t_PPi, no gene assigned.
- XAN [boundary] <-> XAN [cytosol]. t_XAN, no gene assigned.
- 5'-Deoxyadenosine [boundary] <-> 5'-Deoxyadenosine [cytosol]. t_5Deoxyadenosine, no gene assigned.
- Acetoacetate [boundary] <-> Acetoacetate [cytosol]. t_Acetoacetate, no gene assigned.
- Calomide [boundary] <-> Calomide [cytosol]. t_Calomide, no gene assigned.
- Carnosine [boundary] <-> Carnosine [cytosol]. t_Carnosine, no gene assigned.
- Cbl [boundary] <-> Cbl [cytosol]. t_Cbl, no gene assigned.
- Cys-Gly [boundary] <-> Cys-Gly [cytosol]. t_CysGly, no gene assigned.
- Glycine [boundary] <-> Glycine [cytosol]. t_Glycine, no gene assigned.
- Glycolaldehyde [boundary] <-> Glycolaldehyde [cytosol]. t_Glycolaldehyde, no gene assigned.
- L-Proline [boundary] <-> L-Proline [cytosol]. t_LProline, no gene assigned.
- Maltohexaose [boundary] <-> Maltohexaose [cytosol]. t_Maltohexaose, no gene assigned.
- Methanol [boundary] <-> Methanol [cytosol]. t_Methanol, no gene assigned.
- N-Acetyl-D-glucosamine [boundary] <-> N-Acetyl-D-glucosamine [cytosol]. t_NAcetylDglucosamine, no gene assigned.
- Putrescine [boundary] <-> Putrescine [cytosol]. t_Putrescine, no gene assigned.
- Pyridoxal [boundary] <-> Pyridoxal [cytosol]. t_Pyridoxal, no gene assigned.
- Riboflavin [boundary] <-> Riboflavin [cytosol]. t_Riboflavin, no gene assigned.
- Sorbitol [boundary] <-> Sorbitol [cytosol]. t_Sorbitol, no gene assigned.
- Spermidine [boundary] <-> Spermidine [cytosol]. t_Spermidine, no gene assigned.
- Sucrose [boundary] <-> Sucrose [cytosol]. t_Sucrose, no gene assigned.
- Taurine [boundary] <-> Taurine [cytosol]. t_Taurine, no gene assigned.
- Thiamin [boundary] <-> Thiamin [cytosol]. t_Thiamin, no gene assigned.
- Thyminose [boundary] <-> Thyminose [cytosol]. t_Thyminose, no gene assigned.
- Uracil [boundary] <-> Uracil [cytosol]. t_Uracil, no gene assigned.
- Uridine [boundary] <-> Uridine [cytosol]. t_Uridine, no gene assigned.
- Mn2+ [boundary] <-> Mn2+ [cytosol]. t_Mn2+, no gene assigned.
- Formaldehyde [boundary] <-> Formaldehyde [cytosol]. t_Formaldehyde, no gene assigned.
- Fumarate [boundary] <-> Fumarate [cytosol]. t_Fumarate, no gene assigned.
- Adenine [boundary] <-> Adenine [cytosol]. t_Adenine, no gene assigned.
- Nicotinamide [boundary] <-> Nicotinamide [cytosol]. t_Nicotinamide, no gene assigned.
- 4-Hydroxybenzoate [boundary] <-> 4-Hydroxybenzoate [cytosol]. t_4-Hydroxybenzoate, no gene assigned.
- Co2+ [boundary] <-> Co2+ [cytosol]. t_Co2+, no gene assigned.
- D-Glutamate [boundary] <-> D-Glutamate [cytosol]. t_D-Glutamate, no gene assigned.
- Chorismate [boundary] <-> Chorismate [cytosol]. t_Chorismate, no gene assigned.
- Folate [boundary] <-> Folate [cytosol]. t_Folate, no gene assigned.
- Siroheme [boundary] <-> Siroheme [cytosol]. t_Siroheme, no gene assigned.
- Menaquinone 7 [boundary] <-> Menaquinone 7 [cytosol]. t_Menaquinone 7, no gene assigned.
- NADH [cytosol] + 5 H+ [cytosol] + Menaquinone 7 [cytosol] -> NAD [cytosol] + mql7 [cytosol] + 4 H+ [extracellularC]. NADH dehydrogenase (menaquinone-7 & 4 protons) (EC 1.6.5.3), no gene assigned.
- NADH [cytosol] + 3 H+ [cytosol] + Menaquinone 7 [cytosol] -> NAD [cytosol] + mql7 [cytosol] + 2 H+ [extracellularC]. NADH dehydrogenase (Menaquinone 7 & 2 protons), no gene assigned.
- 2-Demethylmenaquinone 8 [boundary] <-> 2-Demethylmenaquinone 8 [cytosol]. t_2-Demethylmenaquinone 8, no gene assigned.
- NADH [cytosol] + 2-Demethylmenaquinone 8 [cytosol] + H+ [extracellularC] -> NAD [cytosol] + 2-Demethylmenaquinol 8 [cytosol]. NADH dehydrogenase (demethylmenaquinone-8 & 3 protons) (periplasm) (EC 1.6.5.3), no gene assigned.
- NADH [cytosol] + 3.8 H+ [cytosol] + 2-Demethylmenaquinone 8 [cytosol] -> NAD [cytosol] + 2-Demethylmenaquinol 8 [cytosol] + 2.8 H+ [extracellularC]. NADH dehydrogenase (demethylmenaquinone-8 & 2.8 protons) (EC 1.6.5.3), no gene assigned.
- Menaquinone 8 [boundary] <-> Menaquinone 8 [cytosol]. t_Menaquinone 8, no gene assigned.
- NADH [cytosol] + 4 H+ [cytosol] + Menaquinone 8 [cytosol] -> NAD [cytosol] + Menaquinol 8 [cytosol] + 3 H+ [extracellularC]. NADH dehydrogenase (menaquinone-8 & 3 protons) (periplasm) (EC 1.6.5.3), no gene assigned.
- NADH [cytosol] + 3 H+ [cytosol] + Menaquinone 8 [cytosol] -> NAD [cytosol] + Menaquinol 8 [cytosol] + 2 H+ [extracellularC]. NADH dehydrogenase (menaquinone-8 & 2 protons) (EC 1.6.5.3), no gene assigned.
- Ubiquinone-8 [boundary] <-> Ubiquinone-8 [cytosol]. t_Ubiquinone-8, no gene assigned.
- 2-Oxobutyrate [boundary] <-> 2-Oxobutyrate [cytosol]. t_2-Oxobutyrate, no gene assigned.
- ABEE [boundary] <-> ABEE [cytosol]. t_ABEE, no gene assigned.
- Neu5Ac [boundary] <-> Neu5Ac [cytosol]. t_Neu5Ac, no gene assigned.
- Glycerol-3-phosphate [boundary] <-> Glycerol-3-phosphate [cytosol]. t_Glycerol-3-phosphate, no gene assigned.
- H+ [boundary] <-> H+ [cytosol]. t_H+, no gene assigned.
- indol [boundary] <-> indol [cytosol]. t_indol, no gene assigned.
- Nicotinamide ribonucleotide [boundary] <-> Nicotinamide ribonucleotide [cytosol]. t_Nicotinamide ribonucleotide, no gene assigned.
- PAN [boundary] <-> PAN [cytosol]. t_PAN, no gene assigned.
- Pyridoxal phosphate [boundary] <-> Pyridoxal phosphate [cytosol]. t_Pyridoxal phosphate, no gene assigned.
- Zn2+ [boundary] <-> Zn2+ [cytosol]. t_Zn2+, no gene assigned.
- 1,2-Diacyl-sn-glycerol dioctadecanoyl [boundary] <-> 1,2-Diacyl-sn-glycerol dioctadecanoyl [cytosol]. t_1,2-Diacyl-sn-glycerol dioctadecanoyl, no gene assigned.
- meso-2,6-Diaminopimelate [boundary] <-> meso-2,6-Diaminopimelate [cytosol]. t_meso-2,6-Diaminopimelate, no gene assigned.
- L-Serine [boundary] <-> L-Serine [cytosol]. t_L-Serine, no gene assigned.
- D-Fructose [boundary] <-> D-Fructose [cytosol]. t_D-Fructose, no gene assigned.
- D-Mannose [boundary] <-> D-Mannose [cytosol]. t_D-Mannose, no gene assigned.
- beta D-Galactose [boundary] <-> beta D-Galactose [cytosol]. t_beta D-Galactose, no gene assigned.
- L-Fucose [boundary] <-> L-Fucose [cytosol]. t_L-Fucose, no gene assigned.
- Starch [boundary] <-> Starch [cytosol]. t_Starch, no gene assigned.
- octanoate [boundary] <-> octanoate [cytosol]. t_octanoate, no gene assigned.
- Melibiose [boundary] <-> Melibiose [cytosol]. t_Melibiose, no gene assigned.
- Amylose [boundary] <-> Amylose [cytosol]. t_Amylose, no gene assigned.
- Melitose [boundary] <-> Melitose [cytosol]. t_Raffinose_Melitose, no gene assigned.
- Isovaleric acid [boundary] <-> Isovaleric acid [cytosol]. t_Isovaleric_acid, no gene assigned.
- H2O2 [boundary] <-> H2O2 [cytosol]. t_H2O2, no gene assigned.
- NO [boundary] <-> NO [cytosol]. t_Nitric_oxide, no gene assigned.
- NADH [cytosol] + 4 H+ [cytosol] + Ubiquinone-8 [cytosol] -> NAD [cytosol] + Ubiquinol-8 [cytosol] + 3 H+ [extracellularC]. NADH dehydrogenase (ubiquinone-8 & 3 protons) (periplasm) (EC 1.6.5.3), no gene assigned.
- QH2 [cytosol] -> Q [cytosol] + 2 H+ [extracellularC]. NADH:ubiquinone oxidoreductase (EC 1.6.5.3, 1.6.99.3), no gene assigned.
- NADH [cytosol] + 5 H+ [cytosol] + Ubiquinone-8 [cytosol] -> NAD [cytosol] + Ubiquinol-8 [cytosol] + 4 H+ [extracellularC]. NADH dehydrogenase (ubiquinone-8 & 4 protons) (EC 1.6.5.3), no gene assigned.
- NADH [cytosol] + 5 H+ [cytosol] + methylmenaquinone 7 [cytosol] -> NAD [cytosol] + methymenaquinol 7 [cytosol] + 4 H+ [extracellularC]. NADH dehydrogenase (methylmenaquinone-7 & 4 protons) (EC 1.6.5.3), no gene assigned.
- NADH [cytosol] + 4.5 H+ [cytosol] + Ubiquinone-8 [cytosol] -> NAD [cytosol] + Ubiquinol-8 [cytosol] + 3.5 H+ [extracellularC]. NADH dehydrogenase (ubiquinone-8 & 3.5 protons) (EC 1.6.5.3), no gene assigned.
- Sulfite [boundary] <-> Sulfite [cytosol]. t_Sulfite, no gene assigned.